Organism: Coffea canephora
Source: MapMan bin assignment (PLAZA 5.0)

Mitochondrial dehydrogenase complex (8):
Cc02_g10360, Cc04_g09560, Cc11_g14000, Cc03_g00430, Cc11_g17430, Cc03_g00160, Cc04_g01660, Cc00_g15630

MapMan bin: Cellular respiration > pyruvate oxidation
Identifier: 2.2
Parent bin: Cellular respiration
Child terms with annotated genes: Cellular respiration > pyruvate oxidation > mitochondrial pyruvate dehydrogenase complex (8)
